D-serine metabolism

Organism: Zea mays CML228
Source: MaizeGDB_E2P2_CML228 E2P2 pathway table (computationally predicted pathway/genome database)

Identifier: PWY-6196
Synonyms: serine racemization; D serine biosynthesis
Pathway class: D-Amino Acid Degradation; Other Amino Acid Biosynthesis
Sub-pathways: D-serine degradation
Linked pathways: L-serine -> L-serine biosynthesis I
Evidence in the reference record: experimental
References: PMID 19249065

Summary (from the reference record of this pathway):
D-Amino acids are synthesized by amino acid racemases that catalyze the racemization of L- and D-amino acids, and a number of the enzymes such as alanine, aspartate, glutamate, serine, and phenylalanine racemase have been isolated and their genes cloned from microorganisms. Serine racemase is a unique enzyme discovered in eukaryotes, which requires pyridoxal 5-phosphate (PLP) as a coenzyme [PMID 19249065]. In plants, a number of D-amino acids such as D-alanine, D-aspartate, and D-glutamate were detected in pea seedlings barley grain, blossoms of hops and tobacco leaves.

Steps:
1. L-serine <=> D-serine (EC 5.1.1.10, 5.1.1.18; 5.1.1.18-RXN)
   enzyme: amino-acid racemase, encoded by Zm00022ab074840
[D-serine degradation]
2. D-serine => 2-aminoprop-2-enoate + H2O (RXN-15581)
   no enzyme is linked to this step in the database
3. 2-aminoprop-2-enoate => 2-iminopropanoate (RXN-15124; spontaneous)
4. 2-iminopropanoate + H2O => pyruvate + ammonium (EC 3.5.99.10; RXN-15127; spontaneous)
   enzyme: 2-iminobutanoate/2-iminopropanoate deaminase, encoded by Zm00022ab328680

Genes (2): Zm00022ab074840, Zm00022ab328680
